MapMan bin: Protein modification > acetylation > NatC N-terminal acetylase complex > auxiliary component NAA35
Species: Capsicum annuum
Database: MapMan bin assignment (PLAZA 5.0)
Identifier: 18.2.3.2
Parent bin: Protein modification > acetylation > NatC N-terminal acetylase complex

Genes assigned to this bin (1):
- CAN.G1663.1
